Sulfur relay system - Acidovorax carolinensis NA2
KEGG pathway acid04122
Organism: Acidovorax carolinensis NA2 (Prokaryotes > Bacteria > Betaproteobacteria > Acidovorax)
Genes are placed on KEGG's reference pathway by orthology. The organism may not use every step.
Class: Genetic Information Processing > Folding, sorting and degradation

Ubiquitin and ubiquitin-like proteins (Ubls) are signalling messengers that control many cellular functions, such as cell proliferation, apoptosis, and DNA repair. It is suggested that Ub-protein modification evolved from prokaryotic sulfurtransfer systems. Molybdenum cofactor (Moco) and thiamin are sulfur-containing cofactors whose biosynthesis includes a key sulfur transfer step that uses unique sulfur carrier proteins, MoaD and ThiS. Ubiquitin, MoaD, and ThiS are all structurally related proteins whose C-termini are activated through adenylation by homologous E1-like enzymes. s2T biosynthesis may share similar chemistry with Moco and thiamin synthesis. In Saccharomyces cerevisiae, Urm1 and Uba4 function as part of a ubl protein conjugation system, though they have sequence homology to bacterial sulfur-transfer enzymes and the ability to function in sulfur transfer.

## Interactions and regulation (reference wiring, genes placed by orthology)
- Key: -> activation, -| inhibition, => induced expression, =| repressed expression, --- binding, -+- dissociation, ..> indirect effect, -/- lost interaction, ... state change.
- CBP33_10200 [iscS] -> CBP33_05700 [TST]
- CBP33_10200 [iscS] -> CBP33_05620 [tusA]
- CBP33_13565 [moaD] --- CBP33_04100 [moeB]
- CBP33_13565 [moaD] -> CBP33_13540 [MOCS2B]
- CBP33_10200 [iscS] -> CBP33_04100 [moeB]

## Genes
- CBP33_10200: IscS subfamily cysteine desulfurase [K04487; EC 2.8.1.7]
- CBP33_05700: sulfurtransferase [K01011; EC 2.8.1.1, 2.8.1.2]
- CBP33_05620: hypothetical protein [K04085; EC 2.8.1.-]
- CBP33_18160: tRNA 2-thiouridine(34) synthase MnmA [K00566; EC 2.8.1.13]
- CBP33_13540: molybdenum cofactor biosynthesis protein MoaE [K03635; EC 2.8.1.12]
- CBP33_12175: GTP 3',8-cyclase MoaA [K03639; EC 4.1.99.22]
- CBP33_13565: molybdopterin converting factor subunit 1 [K03636]
- CBP33_04100: molybdopterin biosynthesis protein MoeB [K21029; EC 2.7.7.80]
- CBP33_18405: cyclic pyranopterin monophosphate synthase MoaC [K03637; EC 4.6.1.17]
- CBP33_05990: molybdopterin adenylyltransferase [K03831; EC 2.7.7.75]
- CBP33_08960: thiamine biosynthesis protein ThiS [K03154]
